Organism: Tarenaya hassleriana
Source: MapMan bin assignment (PLAZA 5.0)

NC2 regulator heterodimer (5):
THA.LOC104809911, THA.LOC104826742, THA.LOC104800935, THA.LOC104819383, THA.LOC104811212

Factor (1):
THA.LOC104819143

MapMan bin: RNA biosynthesis > RNA polymerase II-dependent transcription > transcription initiation > TATA box-binding protein (TBP) regulation
Identifier: 15.3.3.6
Parent bin: RNA biosynthesis > RNA polymerase II-dependent transcription > transcription initiation
Child terms with annotated genes: RNA biosynthesis > RNA polymerase II-dependent transcription > transcription initiation > TATA box-binding protein (TBP) regulation > NC2 regulator heterodimer (5); RNA biosynthesis > RNA polymerase II-dependent transcription > transcription initiation > TATA box-binding protein (TBP) regulation > TBP-associated factor (MOT1) (1)
